Phospholipid metabolism in Thiosulfativibrio zosterae

Class: Lipid metabolism. Proteins placed by automatic annotation (unreviewed entries).

Member: acyl phosphate:glycerol-3-phosphate acyltransferase (EC 2.3.1.275). Genes: plsY (THMIRHAT_05540, A0A6F8PL58)
  an acyl phosphate + sn-glycerol 3-phosphate = a 1-acyl-sn-glycero-3-phosphate + phosphate [RHEA:34075]
Member: phosphate acyltransferase (EC 2.3.1.274). Genes: plsX (THMIRHAT_15600, A0A6F8PP39)
  a fatty acyl-[ACP] + phosphate = an acyl phosphate + holo-[ACP] [RHEA:42292]
